L-lysine biosynthesis via DAP pathway in Paracoccus sphaerophysae

Class: Amino-acid biosynthesis. Proteins placed by automatic annotation (unreviewed entries).

Sub-pathway: (S)-tetrahydrodipicolinate from L-aspartate
Step 1 of 4: aspartate kinase (EC 2.7.2.4). Genes: IC63_14750 (A0A099EW64)
  L-aspartate + ATP = 4-phospho-L-aspartate + ADP [RHEA:23776]
Step 2 of 4: aspartate-semialdehyde dehydrogenase (EC 1.2.1.11). Genes: asd (IC63_01300, A0A099FFB5)
  L-aspartate 4-semialdehyde + phosphate + NADP(+) = 4-phospho-L-aspartate + NADPH + H(+) [RHEA:24284]
Step 3 of 4: 4-hydroxy-tetrahydrodipicolinate synthase (EC 4.3.3.7). Genes: dapA (IC63_13700, A0A099EXH2)
  L-aspartate 4-semialdehyde + pyruvate = (2S,4S)-4-hydroxy-2,3,4,5-tetrahydrodipicolinate + H2O + H(+) [RHEA:34171]
Step 4 of 4: 4-hydroxy-tetrahydrodipicolinate reductase (EC 1.17.1.8). Genes: dapB (IC63_11360, A0A099F4Q6)
  (S)-2,3,4,5-tetrahydrodipicolinate + NADP(+) + H2O = (2S,4S)-4-hydroxy-2,3,4,5-tetrahydrodipicolinate + NADPH + H(+) [RHEA:35331]
  (S)-2,3,4,5-tetrahydrodipicolinate + NAD(+) + H2O = (2S,4S)-4-hydroxy-2,3,4,5-tetrahydrodipicolinate + NADH + H(+) [RHEA:35323]

Sub-pathway: LL-2,6-diaminopimelate from (S)-tetrahydrodipicolinate (succinylase route)
Step 1 of 3: 2,3,4,5-tetrahydropyridine-2,6-dicarboxylate N-succinyltransferase (EC 2.3.1.117). Genes: dapD (IC63_14320, A0A099EXI5)
  (S)-2,3,4,5-tetrahydrodipicolinate + succinyl-CoA + H2O = (S)-2-succinylamino-6-oxoheptanedioate + CoA [RHEA:17325]
Step 3 of 3: succinyl-diaminopimelate desuccinylase (EC 3.5.1.18). Genes: IC63_13335 (A0A099EYT8), dapE (IC63_02975, A0A099FES5)
  N-succinyl-(2S,6S)-2,6-diaminopimelate + H2O = (2S,6S)-2,6-diaminopimelate + succinate [RHEA:22608]

Sub-pathway: DL-2,6-diaminopimelate from LL-2,6-diaminopimelate
Step 1 of 1: diaminopimelate epimerase (EC 5.1.1.7). Genes: dapF (IC63_11450, A0A099F3K0)
  (2S,6S)-2,6-diaminopimelate = meso-2,6-diaminopimelate [RHEA:15393]

Sub-pathway: L-lysine from DL-2,6-diaminopimelate
Step 1 of 1: diaminopimelate decarboxylase (EC 4.1.1.20). Genes: lysA (IC63_13195, A0A099EYP2)
  meso-2,6-diaminopimelate + H(+) = L-lysine + CO2 [RHEA:15101]
